7,8-dihydroneopterin triphosphate biosynthesis in Smittium culicis

Class: Cofactor biosynthesis. Proteins placed by automatic annotation (unreviewed entries).

Other members. Genes: AYI70_g9898 (A0A1R1X962), AYI69_g9588 (A0A1R1XBQ6), AYI70_g9248 (A0A1R1XC60), AYI70_g4438 (A0A1R1XZG5), AYI70_g3789 (A0A1R1Y1Y2), AYI69_g2537 (A0A1R1YM58), AYI69_g1713 (A0A1R1YPP3)
